Methylglyoxal degradation in Loktanella atrilutea

Class: Secondary metabolite metabolism. Proteins placed by automatic annotation (unreviewed entries).

Sub-pathway: (R)-lactate from methylglyoxal
Step 2 of 2: hydroxyacylglutathione hydrolase (EC 3.1.2.6). Genes: gloB (SAMN05444339_102380, A0A1M4X7Q8)
  an S-(2-hydroxyacyl)glutathione + H2O = a 2-hydroxy carboxylate + glutathione + H(+) [RHEA:21864]
